Ribosome 50S subunit in Thermotoga maritima MSB8

Genome GCF_000008545.1 (Thermotogota); 33 of 33 orthologous groups present.

- RplA, Ribosomal protein L1 (COG0081): TM_RS02330 (WP_004081511.1, 233 aa)
- RplB, Ribosomal protein L2 (COG0090): TM_RS07595 (WP_004081830.1, 276 aa)
- RplC, Ribosomal protein L3 (COG0087): TM_RS07610 (WP_004081835.1, 207 aa)
- RplD, Ribosomal protein L4 (COG0088): TM_RS07605 (WP_004081834.1, 235 aa)
- RplE, Ribosomal protein L5 (COG0094): TM_RS07550 (WP_004081811.1, 184 aa)
- RplF, Ribosomal protein L6P/L9E (COG0097): TM_RS07535 (WP_004081804.1, 184 aa)
- RplI, Ribosomal protein L9 (COG0359): TM_RS04420 (WP_004080743.1, 149 aa)
- RplJ, Ribosomal protein L10 (COG0244): TM_RS02335 (WP_004081510.1, 179 aa)
- RplK, Ribosomal protein L11 (COG0080): TM_RS02325 (WP_004081512.1, 141 aa)
- RplL, Ribosomal protein L7/L12 (COG0222): TM_RS02340 (WP_004081509.1, 128 aa)
- RplM, Ribosomal protein L13 (COG0102): TM_RS07370 (WP_004081738.1, 149 aa)
- RplN, Ribosomal protein L14 (COG0093): TM_RS07560 (WP_004081816.1, 122 aa)
- RplO, Ribosomal protein L15 (COG0200): TM_RS07515 (WP_004081797.1, 147 aa)
- RplP, Ribosomal protein L16/L10AE (COG0197): TM_RS07575 (WP_004081822.1, 142 aa)
- RplQ, Ribosomal protein L17 (COG0203): TM_RS07465 (WP_004081777.1, 131 aa)
- RplR, Ribosomal protein L18 (COG0256): TM_RS07530 (WP_004081803.1, 122 aa)
- RplS, Ribosomal protein L19 (COG0335): TM_RS07975 (WP_004081989.1, 115 aa)
- RplT, Ribosomal protein L20 (COG0292): TM_RS08105 (WP_004082031.1, 118 aa)
- RplU, Ribosomal protein L21 (COG0261): TM_RS07390 (WP_004081746.1, 104 aa)
- RplV, Ribosomal protein L22 (COG0091): TM_RS07585 (WP_004081826.1, 159 aa)
- RplW, Ribosomal protein L23 (COG0089): TM_RS07600 (WP_004081832.1, 100 aa)
- RplX, Ribosomal protein L24 (COG0198): TM_RS07555 (WP_004081814.1, 105 aa)
- RplY, Ribosomal protein L25 (general stress protein Ctc) (COG1825): TM_RS08285 (WP_004082103.1, 215 aa)
- RpmA, Ribosomal protein L27 (COG0211): TM_RS07380 (WP_004081742.1, 83 aa)
- RpmB, Ribosomal protein L28 (COG0227): TM_RS01315 (WP_008193812.1, 70 aa)
- RpmC, Ribosomal protein L29 (COG0255): TM_RS07570 (WP_004081820.1, 66 aa)
- RpmD, Ribosomal protein L30/L7E (COG1841): TM_RS07520 (WP_004081798.1, 67 aa)
- RpmE, Ribosomal protein L31 (COG0254): TM_RS08570 (WP_004082200.1, 71 aa)
- RpmF, Ribosomal protein L32 (COG0333): TM_RS00730 (WP_004082761.1, 60 aa)
- RpmG, Ribosomal protein L33 (COG0267): TM_RS02305 (WP_004081515.1, 49 aa)
- RpmH, Ribosomal protein L34 (COG0230): TM_RS07420 (WP_004081758.1, 44 aa)
- RpmI, Ribosomal protein L35 (COG0291): TM_RS08100 (WP_004082029.1, 65 aa)
- RpmJ, Ribosomal protein L36 (COG0257): TM_RS07490 (WP_004081787.1, 38 aa)
